AGORA2 Clostridium mediterraneense Marseille P2434: Beta-alanine metabolism
Organism: Clostridium mediterraneense Marseille P2434
4 reactions and 2 genes.

1. Aminobutyraldehyde Dehydrogenase (ABUTD), EC 1.2.1.-, 1.2.1.19, 1.2.1.3
   4-Aminobutanal + Water + Nicotinamide adenine dinucleotide → 4-Aminobutanoate + 2 proton + Nicotinamide adenine dinucleotide - reduced  (cytosol)
   Genes: BN8917_RS05055

2. 4-Aminobutyraldehyde:nad[c]+ oxidoreductase (ABUTR), EC 1.2.1.3
   4-Aminobutanal + Water + Nicotinamide adenine dinucleotide phosphate ⇌ 4-Aminobutanoate + 2 proton + Nicotinamide adenine dinucleotide phosphate - reduced  (cytosol)
   Genes: BN8917_RS05055

3. Aspartate 1-Decarboxylase (ASP1DC), EC 4.1.1.11, 4.1.1.15
   L-aspartate + proton → beta-alanine + Carbon dioxide  (cytosol)
   Genes: BN8917_RS12295

4. Beta-Aminopropion Aldehyde:NAD+ Oxidoreductase (BAMPPALDOX)
   beta-Aminopropion aldehyde + Water + Nicotinamide adenine dinucleotide → beta-alanine + 2 proton + Nicotinamide adenine dinucleotide - reduced  (cytosol)
   Genes: BN8917_RS05055

Genes: BN8917_RS05055, BN8917_RS12295